# O-Antigen repeat unit biosynthesis - Winkia neuii subsp. anitrata
KEGG pathway wne00542
Organism: Winkia neuii subsp. anitrata (Prokaryotes > Bacteria > Actinomycetota > Winkia)
Genes are placed on KEGG's reference pathway by orthology. The organism may not use every step.
Only part of this genome's gene assignments is listed here.
Class: Metabolism > Glycan biosynthesis and metabolism

O-antigen is a repetitive glycan polymer synthesized as the most variable part in the lipopolysaccharide (LPS) biosynthesis (map00541). Structural diversity of O-antigen repeat units results from genetic diversity as summarized here for completely sequenced Escherichia coli genomes, many of which are for pathogenic strains.

Genes
- PIG85_04160: MraY family glycosyltransferase [K02851; EC 2.7.8.33, 2.7.8.35]
